RNA degradation - Brooklawnia propionicigenes
KEGG pathway broo03018
Organism: Brooklawnia propionicigenes (Prokaryotes > Bacteria > Actinomycetota > Brooklawnia)
The steps and any description are KEGG's general ones. This genome's genes are matched to them by orthology.
Class: Genetic Information Processing > Folding, sorting and degradation

[Genes]
* brsh051_24640: hypothetical protein [K08300; EC 3.1.26.12]
* eno (brsh051_19410): phosphopyruvate hydratase [K01689; EC 4.2.1.11]
* brsh051_04210: polyribonucleotide nucleotidyltransferase [K00962; EC 2.7.7.8]
* brsh051_18280: DEAD/DEAH box helicase [K05592; EC 5.6.2.7]
* recQ (brsh051_00180): DNA helicase RecQ [K03654; EC 5.6.2.4]
* rho (brsh051_27780): transcription termination factor Rho [K03628]
* brsh051_04120: ribonuclease J [K12574; EC 3.1.-.-]
* brsh051_12710: 6-phosphofructokinase [K00850; EC 2.7.1.11]
* dnaK (brsh051_16260): molecular chaperone DnaK [K04043]
* groL_1 (brsh051_16750): chaperonin GroEL [K04077; EC 5.6.1.7]
* groL_2 (brsh051_22380): chaperonin GroEL [K04077; EC 5.6.1.7]
* brsh051_08170: RNA degradosome polyphosphate kinase [K00937; EC 2.7.4.1]
* brsh051_13920: CCA tRNA nucleotidyltransferase [K00970; EC 2.7.7.19]
